CNPY3: predicted functional interactions
Reactome functional interaction network. Organism: Homo sapiens.

CNPY3 has a predicted functional interaction (classifier score) with TLR10 (0.91).